Organism: Limimonas halophila. Proteins placed by automatic annotation (unreviewed entries).

Sub-pathway: AMP from ADP
Step 1 of 1: adenylate kinase (EC 2.7.4.3). Genes: adk (SAMN05216241_11524, A0A1G7ULZ3)
  AMP + ATP = 2 ADP [RHEA:12973]

Sub-pathway: AMP from adenine
Step 1 of 1: adenine phosphoribosyltransferase (EC 2.4.2.7). Genes: apt (SAMN05216241_10356, A0A1G7PSR4)
  AMP + diphosphate = 5-phospho-alpha-D-ribose 1-diphosphate + adenine [RHEA:16609]

Pathway: AMP biosynthesis via salvage pathway (purine metabolism) in Limimonas halophila.
